Organism: Pseudoflavonifractor capillosus ATCC 29799
Category: Metabolic
Propagated by homology from PW000793

Reactions among these elements
1. Hydrogen peroxide + Hydrogen Ion + 2 Ascorbic acid => Dehydroascorbic acid + Ascorbic acid + 2 Water
2. Dehydroascorbic acid => 2,3-Diketo-L-gulonate + Hydrogen Ion
3. Dehydroascorbic acid + Water => dehydroascorbate (bicyclic form)
4. dehydroascorbate (bicyclic form) => Hydrogen Ion + 2,3-Diketo-L-gulonate
5.  L-ribulose 5-phosphate => Xylulose 5-phosphate; enzyme: L-ribulose-5-phosphate 4-epimerase, Ribulose-phosphate 3-epimerase

Proteins
Xylulose kinase; Uncharacterized protein; Beta-glucuronidase; Ribulose-phosphate 3-epimerase; L-ribulose-5-phosphate 4-epimerase; Phosphocarrier protein HPr; Stage 0 sporulation protein A homolog

Genes in the diagram
BACCAP_00304, xylB, BACCAP_00536, BACCAP_00819, rpe, BACCAP_03717, BACCAP_00679, BACCAP_01288, BACCAP_03571, BACCAP_01071, BACCAP_00922, BACCAP_02551

Compounds and other labels in the diagram
2,3-Diketo-L-gulonate; 3-Dehydro-L-gulonate; 3-keto-L-gulonate 6-phosphate; Adenosine diphosphate; Adenosine triphosphate; Ascorbic acid; Carbon dioxide; dehydroascorbate (bicyclic form); Dehydroascorbic acid; Hydrogen Ion; Hydrogen peroxide; L-ascorbate 6-phosphate;  L-ribulose 5-phosphate; L-xylulose -5-phosphate; NAD; NADH; Phosphate; Protein; Water; Xylulose 5-phosphate

Description
E. coli is able to utilize L-ascorbate (vitamin C) as the sole source of carbon under anaerobic and aerobic conditions. Ascorbic acid in the cytoplasm is processed through a spontaneous reaction with a hydrogen ion and hydrogen peroxide, producing water, dehydroascorbic acid and ascorbic acid. Dehydroascorbic acid reacts with water spontaneously producing an isomer, dehydroascorbate (bicyclic form). The compound then loses a hydrogen ion resulting in a 2,3-Diketo-L-gulonate which is then reduced through a NADH dependent 2,3 diketo-L-gulonate reductase, releasing a NAD and 3-Dehydro-L-gulonate. 3-Dehydro-L-gulonate is phosphorylated through an ATP mediated L-xylulose/3-keto-L-gulonate kinase resulting in an ADP, hydrogen ion and a 3-Keto-L-gulonate 6 phosphate. L-ascorbate can also be imported and converted to L-ascorbate-6-phosphate by the L-ascorbate PTS transporter. L-ascorbate-6-phosphate reacts with a probable L-ascorbate-6-phosphate lactonase ulaG, resulting in a 3-keto-L-gulonate 6-phosphate. The compound 3-keto-L-gulonate 6-phosphate can then be processed aerobically or anaerobically. Aerobic: 3-keto-L-gulonate 6-phosphate is decarboxylated by a 3-keto-L-gulonate-6-phosphate decarboxylase ulaD, releasing carbon dioxide and L-xylulose-5-phosphate, which is then changed into an isomer by L-ribulose-5-phosphate 3-epimerase ulaE, resulting in L-ribulose 5-phosphate. The product also changes into a different isomer through a L-ribulose-5-phosphate 4-epimerase ulaF resulting in Xylulose 5-phosphate, which is finally used as part of the pentose phosphate pathway. Anaerobic: 3-keto-L-gulonate 6-phosphate is decarboxylated by 3-keto-L-gulonate 6-phosphate decarboxylase sgbH, releasing carbon dioxide and L-xylulose-5-phosphate, which is changed into an isomer by predicted L-xylulose 5-phosphate 3-epimerase, resulting in L-ribulose 5-phosphate. The product again changes into a different isomer through a L-ribulose-5-phosphate 4-epimerase resulting in Xylulose 5-phosphate. Xylulose 5-phosphate then continues as part of the pentose phosphate pathway. Expression of the ula regulon is regulated by the L-ascorbate 6-phosphate-binding repressor UlaR and by cAMP-CRP. Under aerobic conditions, metabolism of L-ascorbate is hindered by the special reactivity and toxicity of this compound in the presence of oxygen.

Pathway: Ascorbate Metabolism (PW394644)